Organism: Catellatospora coxensis. Proteins placed by automatic annotation (unreviewed entries).

Other members. Genes: Cco03nite_61090 (A0A8J3PAC0)

Pathway: methylamine degradation (one-carbon metabolism) in Catellatospora coxensis.
